One carbon pool by folate - Paludibacterium flexuosum
KEGG pathway pflx00670
Organism: Paludibacterium flexuosum (Prokaryotes > Bacteria > Betaproteobacteria > Paludibacterium)
The steps and any description are KEGG's general ones. This genome's genes are matched to them by orthology.
Only part of this genome's gene assignments is listed here.
Class: Metabolism > Metabolism of cofactors and vitamins

Methionine degradation (module M00035, partly present)
Step 1: L-Methionine => S-Adenosyl-L-methionine. Orthophosphate + Diphosphate + S-Adenosyl-L-methionine <=> ATP + L-Methionine + H2O (R00177, EC 2.5.1.6). Catalysed by S-adenosylmethionine synthetase: metK (THUN1379_16340).
Step 2: S-Adenosyl-L-methionine => S-Adenosyl-L-homocysteine. Reaction R04858.
Step 3: S-Adenosyl-L-homocysteine => L-Homocysteine. S-Adenosyl-L-homocysteine + H2O <=> Adenosine + L-Homocysteine (R00192, EC 3.13.2.1). Catalysed by adenosylhomocysteinase: ahcY (THUN1379_16330).
Step 4: L-Serine + L-Homocysteine => L-Cystathionine. Reaction R01290.

Further reactions
Tetrahydrofolate <=> 5,10-Methylenetetrahydrofolate. [Protein]-S8-aminomethyldihydrolipoyllysine + Tetrahydrofolate <=> Dihydrolipoylprotein + 5,10-Methylenetetrahydrofolate + Ammonia (R04125, EC 2.1.2.10). Catalysed by glycine cleavage system T protein (aminomethyltransferase): gcvT (THUN1379_13640).
5,10-Methenyltetrahydrofolate => Folinic acid. Folinic acid <=> 5,10-Methenyltetrahydrofolate + H2O (R02300, EC 2.1.2.10). Catalysed by glycine cleavage system T protein (aminomethyltransferase): gcvT.
10-Formyltetrahydrofolate => Tetrahydrofolate. 10-Formyltetrahydrofolate + H2O <=> Formate + Tetrahydrofolate (R00944, EC 3.5.1.10). Catalysed by formyltetrahydrofolate deformylase: purU (THUN1379_12520).
10-Formyltetrahydrofolate <=> Tetrahydrofolate. 10-Formyltetrahydrofolate + 1-(5'-Phosphoribosyl)-5-amino-4-imidazolecarboxamide <=> Tetrahydrofolate + 1-(5'-Phosphoribosyl)-5-formamido-4-imidazolecarboxamide (R04560, EC 2.1.2.3). Catalysed by phosphoribosylaminoimidazolecarboxamide formyltransferase / IMP cyclohydrolase: purH (THUN1379_23570).
L-Homocysteine => L-Methionine. S-Methyl-L-methionine + L-Homocysteine <=> 2 L-Methionine (R11063, EC 2.1.1.10). Catalysed by homocysteine S-methyltransferase: mmuM (THUN1379_02570).

Other genes on the map
lpdA_1 (THUN1379_23510): dihydrolipoyl dehydrogenase [K00382; EC 1.8.1.4]
